DKK1
Organism: Bos taurus

Receptors in cell-cell communication lists:
- CKAP4: listed by ConnectomeDB2025; inferred from the human pair; PMID 27322059
- KREMEN1: listed by ConnectomeDB2025; inferred from the human pair; PMID 12050670
- KREMEN2: listed by ConnectomeDB2025; inferred from the human pair; PMID 12050670
- LRP4: listed by ConnectomeDB2025; inferred from the human pair; PMID 19936252
- LRP5: listed by ConnectomeDB2025; inferred from the human pair; PMID 11448771
- LRP6: listed by ConnectomeDB2025; inferred from the human pair; PMID 11357136, 11433302, 11448771, 20093360